# Cellular respiration > oxidative phosphorylation > NADH dehydrogenase complex > non-core modules > carbonic anhydrase component (gamma-CA)

Organism: Cenchrus purpureus
Source: MapMan bin assignment (PLAZA 5.0)

Genes assigned to this bin (5):
- GWHGAORA006101
- GWHGAORA006123
- GWHGAORA032975
- GWHGAORA042024
- GWHGAORA049753

Identifier: 2.4.1.4.10
Parent bin: Cellular respiration > oxidative phosphorylation > NADH dehydrogenase complex > non-core modules
